Polypeptide chain elongation in Mucilaginibacter terrigena

Class: Protein biosynthesis. Proteins placed by automatic annotation (unreviewed entries).

Other members. Genes: efp (EWM62_15755, A0A4Q5LIM5), efp (EWM62_12740, A0A4Q5LL83)
